Pathway: Arginine and proline metabolism - Lactobacillus mulieris
KEGG pathway lmul00330
Organism: Lactobacillus mulieris (Prokaryotes > Bacteria > Bacilli > Lactobacillus)
The steps and any description are KEGG's general ones. This genome's genes are matched to them by orthology.
Only part of this genome's gene assignments is listed here.
Class: Metabolism > Amino acid metabolism

Reactions:
- L-Ornithine => Putrescine. L-Ornithine <=> Putrescine + CO2 (R00670, EC 4.1.1.17). Catalysed by ornithine decarboxylase: PUW59_01565.
